Organism: Petunia axillaris
Source: MapMan bin assignment (PLAZA 5.0)

Holliday junction cleavage heterodimer (4):
Peaxi162Scf00025g03317 Peaxi162Scf00309g00011 Peaxi162Scf00309g00015 Peaxi162Scf00309g00016

MapMan bin: Cell cycle organisation > mitosis and meiosis > meiotic recombination > meiotic crossover > class II interference-insensitive crossover pathway > MUS81-dependent pathway
Identifier: 13.3.5.5.2.1
Parent bin: Cell cycle organisation > mitosis and meiosis > meiotic recombination > meiotic crossover > class II interference-insensitive crossover pathway
Child terms with annotated genes: Cell cycle organisation > mitosis and meiosis > meiotic recombination > meiotic crossover > class II interference-insensitive crossover pathway > MUS81-dependent pathway > MUS81-EME1 Holliday junction cleavage heterodimer (4)
